Thiamine diphosphate biosynthesis in Bordetella genomosp. 11

Class: Cofactor biosynthesis. Proteins placed by automatic annotation (unreviewed entries).

Sub-pathway: thiamine phosphate from 4-amino-2-methyl-5-diphosphomethylpyrimidine and 4-methyl-5-(2-phosphoethyl)-thiazole
Step 1 of 1: thiamine phosphate synthase (EC 2.5.1.3). Genes: thiE (CAL28_25485, A0A261UKV2)
  2-(2-carboxy-4-methylthiazol-5-yl)ethyl phosphate + 4-amino-2-methyl-5-(diphosphooxymethyl)pyrimidine + 2 H(+) = thiamine phosphate + CO2 + diphosphate [RHEA:47848]
  2-[(2R,5Z)-2-carboxy-4-methylthiazol-5(2H)-ylidene]ethyl phosphate + 4-amino-2-methyl-5-(diphosphooxymethyl)pyrimidine + 2 H(+) = thiamine phosphate + CO2 + diphosphate [RHEA:47844]
  4-methyl-5-(2-phosphooxyethyl)-thiazole + 4-amino-2-methyl-5-(diphosphooxymethyl)pyrimidine + H(+) = thiamine phosphate + diphosphate [RHEA:22328]

Sub-pathway: thiamine diphosphate from thiamine phosphate
Step 1 of 1: thiamine-phosphate kinase (EC 2.7.4.16). Genes: thiL (CAL28_02780, A0A261UZF6)
  thiamine phosphate + ATP = thiamine diphosphate + ADP [RHEA:15913]

Not placed at a step:
Member: phosphomethylpyrimidine synthase (EC 4.1.99.17). Genes: thiC (CAL28_26065, A0A261ULT0)
  5-amino-1-(5-phospho-beta-D-ribosyl)imidazole + S-adenosyl-L-methionine = 4-amino-2-methyl-5-(phosphooxymethyl)pyrimidine + CO + 5'-deoxyadenosine + formate + L-methionine + 3 H(+) [RHEA:24840]
Member: thiazole synthase (EC 2.8.1.10). Genes: thiG (CAL28_26120, A0A261ULT7)
  [ThiS sulfur-carrier protein]-C-terminal-Gly-aminoethanethioate + 2-iminoacetate + 1-deoxy-D-xylulose 5-phosphate = [ThiS sulfur-carrier protein]-C-terminal Gly-Gly + 2-[(2R,5Z)-2-carboxy-4-methylthiazol-5(2H)-ylidene]ethyl phosphate + 2 H2O + H(+) [RHEA:26297]
Other members. Genes: CAL28_26125 (A0A261UL59), CAL28_25480 (A0A261UNY6)
